Organism: Daucus carota
Source: MapMan bin assignment (PLAZA 5.0)

Genes assigned to this bin (3):
- DCAR_007275
- DCAR_023624
- DCAR_026759

MapMan bin: External stimuli response > symbiont > lipid biosynthesis > palmitoyl-ACP thioesterase (FatM)
Identifier: 26.10.3.1
Parent bin: External stimuli response > symbiont > lipid biosynthesis
